UMP biosynthesis via de novo pathway in Trichinella murrelli

Class: Pyrimidine metabolism. Proteins placed by automatic annotation (unreviewed entries).

Other members. Genes: UMPS1 (T05_4944, A0A0V0TDB6)
